Pathway: Mannose type O-glycan biosynthesis - Nocardioides anomalus
KEGG pathway nano00515
Organism: Nocardioides anomalus (Prokaryotes > Bacteria > Actinomycetota > Nocardioides)
The steps and any description are KEGG's general ones. This genome's genes are matched to them by orthology.
Only part of this genome's gene assignments is listed here.
Class: Metabolism > Glycan biosynthesis and metabolism

Reactions:
Dolichyl phosphate D-mannose + [Protein]-L-serine => (Man)1 (Ser/Thr)1. Dolichyl phosphate D-mannose + [Protein]-L-serine <=> Dolichyl phosphate + G13027 (R07620, EC 2.4.1.109). Catalysed by dolichyl-phosphate-mannose-protein mannosyltransferase: G5V58_00720.
